MapMan bin: RNA processing > RNA homeostasis > mRNA quality control > regulatory protein (LARP6)
Species: Beta vulgaris subsp. vulgaris
Database: MapMan bin assignment (MapMan store resource 534)
Identifier: 16.4.1.2
Parent bin: RNA processing > RNA homeostasis > mRNA quality control

Genes assigned to this bin (3):
- bv8_202050_zetn
- bv9_218610_wydn
- bv3_059310_hwrn
